3,8-divinyl-chlorophyllide a biosynthesis I (aerobic, light-dependent) in Microchloropsis gaditana
Subsystem of 16bestgem Nannochloropsis gaditana, a genome-scale metabolic model of Microchloropsis gaditana. It holds 6 reactions and 15 genes.

- 3,8-divinyl protochlorophyllide a + NADPH + H+ + hν => NADP+ + chlorophyllide a2 in the cytosol. chlorophyllide-a:NADP+ 7,8-oxidoreductase, encoded by (Naga_100014g48) or (Naga_100258g4).
- uroporphyrinogen-III + 4 H+ => coproporphyrinogen III + 4 CO2 in the cytosol. uroporphyrinogen decarboxylase, encoded by (Naga_100017g11) or (Naga_100096g24) or (Naga_100003g83).
- coproporphyrinogen III + dioxygen + 2 H+ => protoporphyrinogen IX + 2 CO2 + 2 H2O in the cytosol. Coproporphyrinogen:oxygen oxidoreductase(decarboxylating), encoded by (Naga_100665g2 and Naga_100344g2) or (Naga_102067g1) or (Naga_100665g2) or (Naga_100344g2).
- protoporphyrinogen IX + 3 dioxygen => protoporphyrin IX + 3 hydrogen peroxide in the cytosol. Protoporphyrinogen-IX:oxygen oxidoreductase, encoded by (Naga_100646g3) or (Naga_100152g11).
- ATP + protoporphyrin IX + Mg2+ + H2O => 3 H+ + Mg-protoporphyrin + phosphate + ADP in the cytosol. magnesium chelatase ATPase subunit I, encoded by (chlI) or (Naga_102668g1) or (Naga_100105g7) or (Naga_100001g81).
- S-adenosyl-L-methionine + Mg-protoporphyrin => S-adenosyl-L-homocysteine + magnesium-protoporphyrin IX 13-monomethyl ester in the cytosol. mg-protoporphyrin ix methyl transferase, encoded by Naga_100008g68.